Riboflavin/FAD biosynthesis in Abyssicoccus albus S31

Genome GCF_001989575.1 (Bacilli); 7 of 12 orthologous groups present.

- ribA, GTP cyclohydrolase II (COG0807; EC 3.5.4.25): BVH56_RS07420 (WP_077140836.1, 391 aa)
- RibD1, Diaminohydroxyphosphoribosylaminopyrimidine deaminase (COG0117; EC 3.5.4.26): BVH56_RS07410 (WP_161485384.1, 337 aa)
- RibD2, 5-amino-6-(5-phosphoribosylamino)uracil reductase (COG1985; EC 1.1.1.193): BVH56_RS07410 (WP_161485384.1, 337 aa)
- RibB, 3,4-dihydroxy-2-butanone 4-phosphate synthase (COG0108; EC 4.1.99.12): BVH56_RS07420 (WP_077140836.1, 391 aa)
- RibE, 6,7-dimethyl-8-ribityllumazine synthase (COG0054; EC 2.5.1.78): BVH56_RS07425 (WP_152023494.1, 155 aa)
- RibC, Riboflavin synthase (COG0307; EC 2.5.1.9): BVH56_RS07415 (WP_077140835.1, 206 aa)
- RibF1, FAD synthase (COG0196; EC 2.7.7.2): BVH56_RS04875 (WP_077140372.1, 314 aa)
Not found in this genome: gch3 (COG2429), ArfB (COG1402), RibCA (COG1731), RifK (COG1339), RibL (COG0615)
